# Cell cycle organisation > cell cycle control > cyclin-dependent regulation > cyclin activities > cyclin (CYCA)

Organism: Marchantia polymorpha
Source: MapMan bin assignment (PLAZA 5.0)

Genes assigned to this bin (1):
- Mapoly0025s0128

Identifier: 13.1.1.1.1
Parent bin: Cell cycle organisation > cell cycle control > cyclin-dependent regulation > cyclin activities
